A KEGG organism pathway
Organism: Ehrlichia canis (Prokaryotes > Bacteria > Alphaproteobacteria > Ehrlichia)
Genes are placed on KEGG's reference pathway by orthology. The organism may not use every step.

Reactions:
* Ammonia => L-Glutamine. ATP + L-Glutamate + Ammonia <=> ADP + Orthophosphate + L-Glutamine (R00253, EC 6.3.1.2). Catalysed by glutamine synthetase: Ecaj_0054, Ecaj_0144.
* L-Glutamate <=> Ammonia. L-Glutamate + NAD+ + H2O <=> 2-Oxoglutarate + Ammonia + NADH + H+ (R00243, EC 1.4.1.2). Catalysed by glutamate dehydrogenase: Ecaj_0306.

The pathway described above: Nitrogen metabolism - Ehrlichia canis
KEGG pathway ecn00910
Class: Metabolism > Energy metabolism
